thiazole component of thiamine diphosphate biosynthesis I in Saccharina japonica
Subsystem of sjapgem S.japonica carotenoid curated, a genome-scale metabolic model of Saccharina japonica. It holds 5 reactions and 9 genes.

1. 1-deoxy-D-xylulose-5-phosphate synthase (DXS-RXN)
   H+ + pyruvate + D-glyceraldehyde 3-phosphate -> 1-deoxy-D-xylulose 5-phosphate + CO2  (cytosol)
   Genes: (SJ12529) or (SJ15200)

2. 1-deoxy-D-xylulose 5-phosphate:thiol sulfurtransferase (THIAZOLSYN2-RXN)
   1-deoxy-D-xylulose 5-phosphate + 2-iminoacetate + a thiocarboxy-[ThiS-Protein] -> 2-[(2R,5Z)-2-carboxy-4-methylthiazol-5(2H)-ylidene]ethyl phosphate + 2 H2O + a ThiS sulfur-carrier protein  (cytosol)
   Genes: SJ17412

3. 2-iminoacetate synthase (RXN-11319)
   NADPH + S-adenosyl-L-methionine + L-tyrosine -> 5'-deoxyadenosine + H+ + 2-iminoacetate + NADP+ + 4-methylphenol + L-methionine  (cytosol)
   Genes: SJ17412

4. cysteine :[Thil sulfur-protein cysteine] sulfurtransferase (RXN-14382)
   an [L-cysteine desulfurase]-S-sulfanyl-L-cysteine + a [ThiI sulfur-carrier protein]-L-cysteine -> an [L-cysteine desulfurase]-L-cysteine + a [ThiI sulfur-carrier protein]-S-sulfanyl-L-cysteine  (cytosol)
   Genes: (SJ17324) or (SJ04060) or (SJ09474) or (SJ19133) or (SJ03223) or (SJ13485)

5. L-cysteine:[protein cysteine] sulfurtransferase (RXN0-308)
   an [L-cysteine desulfurase]-L-cysteine + L-cysteine -> L-alanine + an [L-cysteine desulfurase]-S-sulfanyl-L-cysteine  (cytosol)
   Genes: (SJ17324) or (SJ04060) or (SJ09474) or (SJ19133) or (SJ03223) or (SJ13485)